EMBL GEMs Kineosphaera limosa NBRC 100340: Vitamins and Cofactor Biosynthesis
Organism: Kineosphaera limosa NBRC 100340
6 reactions and 4 genes.
The model file names no subsystems; reactions are grouped by the subsystem or pathway that their identifiers have in BiGG, VMH, KEGG or MetaCyc, so a group may be only a fragment of its pathway.

reaction | equation | compartment | EC | gene rule | PMID
Acyl Carrier Protein Synthase | Coenzyme A + H2O => 2 H+ + Pantetheine 4'-phosphate + Adenosine 3',5'-bisphosphate | cytosol | 3.6.1.- | WP_006593806.1 | -
Hydroxymethylpyrimidine kinase (CTP) | 4-Amino-5-hydroxymethyl-2-methylpyrimidine + CTP => 4-Amino-2-methyl-5-phosphomethylpyrimidine + CDP + H+ | cytosol | - | WP_006590956.1 | -
Hydroxymethylpyrimidine kinase (UTP) | 4-Amino-5-hydroxymethyl-2-methylpyrimidine + UTP => 4-Amino-2-methyl-5-phosphomethylpyrimidine + H+ + UDP | cytosol | - | WP_006590956.1 | -
Hydroxymethylpyrimidine kinase (GTP) | 4-Amino-5-hydroxymethyl-2-methylpyrimidine + GTP => 4-Amino-2-methyl-5-phosphomethylpyrimidine + GDP + H+ | cytosol | - | WP_006590956.1 | -
2C-methyl-D-erythritol 2,4 cyclodiphosphate dehydratase | 2-C-methyl-D-erythritol 2,4-cyclodiphosphate + H+ + Ferredoxin (reduced form 4:2) => 1-hydroxy-2-methyl-2-(E)-butenyl 4-diphosphate + H2O + Ferredoxin (oxidized form 4:2) | cytosol | - | WP_006591229.1 | -
Phosphopantothenate-cysteine ligase | D-4'-Phosphopantothenate + CTP + L-Cysteine => N-((R)-4-Phosphopantothenoyl)-L-cysteine + CDP + H+ + Phosphate | cytosol | 6.3.2.5 | WP_006592846.1 | -

Genes: WP_006593806.1, WP_006590956.1, WP_006591229.1, WP_006592846.1